A KEGG organism pathway
Organism: Neisseria subflava (Prokaryotes > Bacteria > Betaproteobacteria > Neisseria)
The steps and any description are KEGG's general ones. This genome's genes are matched to them by orthology.

## Genes
- FAH66_02035: long-chain-fatty-acid--CoA ligase [K01897; EC 6.2.1.3]
- FAH66_02390: fatty acid--CoA ligase [K01897; EC 6.2.1.3]
- FAH66_05810: NADP-dependent isocitrate dehydrogenase [K00031; EC 1.1.1.42]
- FAH66_10235: catalase [K03781; EC 1.11.1.6]
- FAH66_04925: superoxide dismutase [K04564; EC 1.15.1.1]

The pathway described above: Peroxisome - Neisseria subflava
KEGG pathway nsf04146
Class: Cellular Processes > Transport and catabolism
